Organism: Sutterella megalosphaeroides 6FBBBH3, genome GCF_003609995.1 (Betaproteobacteria); 3 of 13 orthologous groups of one pathway present.

- CoaBC, Phosphopantothenoylcysteine synthetase (COG0452; EC 4.1.1.36;EC 6.3.2.5): S6FBBBH3_RS03095 (WP_120176366.1, 408 aa)
- CoaD, Phosphopantetheine adenylyltransferase (COG0669; EC 2.7.7.3): S6FBBBH3_RS00565 (WP_120175878.1, 160 aa)
- CoaE, Dephospho-CoA kinase (COG0237; EC 2.7.1.24): S6FBBBH3_RS02180 (WP_120176217.1, 206 aa)
Not found in this genome: PanB (COG0413), PanE (COG1893), PanD (COG0853), GadA (COG0076), PanC (COG0414), aPPS (COG1701), CoaA (COG1072), PanK (COG5146), PoK (COG1829), CAB4 (COG1019)

Pathway or system: Pantothenate/CoA biosynthesis.
